L-arginine biosynthesis in Lachnoanaerobaculum saburreum F0468

Class: Amino-acid biosynthesis. Proteins placed by automatic annotation (unreviewed entries).

Sub-pathway: L-arginine from L-ornithine and carbamoyl phosphate
Step 2 of 3: argininosuccinate synthase (EC 6.3.4.5). Genes: argG (HMPREF9970_3049, I0R5V3)
  L-citrulline + L-aspartate + ATP = 2-(N(omega)-L-arginino)succinate + AMP + diphosphate + H(+) [RHEA:10932]
Step 3 of 3: argininosuccinate lyase (EC 4.3.2.1). Genes: argH (HMPREF9970_1884, I0R515)
  2-(N(omega)-L-arginino)succinate = fumarate + L-arginine [RHEA:24020]

Sub-pathway: N(2)-acetyl-L-ornithine from L-glutamate
Step 1 of 4: amino-acid N-acetyltransferase (EC 2.3.1.1); glutamate N-acetyltransferase (EC 2.3.1.35). Genes: argJ (HMPREF9970_2350, I0R6S5)
  L-glutamate + acetyl-CoA = N-acetyl-L-glutamate + CoA + H(+) [RHEA:24292]
  N(2)-acetyl-L-ornithine + L-glutamate = N-acetyl-L-glutamate + L-ornithine [RHEA:15349]
Step 2 of 4: acetylglutamate kinase (EC 2.7.2.8). Genes: argB (HMPREF9970_2351, I0R6T2)
  N-acetyl-L-glutamate + ATP = N-acetyl-L-glutamyl 5-phosphate + ADP [RHEA:14629]
Step 3 of 4: N-acetyl-gamma-glutamyl-phosphate reductase (EC 1.2.1.38). Genes: argC (HMPREF9970_2348, I0R6R5)
  N-acetyl-L-glutamate 5-semialdehyde + phosphate + NADP(+) = N-acetyl-L-glutamyl 5-phosphate + NADPH + H(+) [RHEA:21588]
Step 4 of 4: acetylornithine transaminase (EC 2.6.1.11). Genes: argD (HMPREF9970_2352, I0R6R4)
  N(2)-acetyl-L-ornithine + 2-oxoglutarate = N-acetyl-L-glutamate 5-semialdehyde + L-glutamate [RHEA:18049]

Not placed at a step:
Other members. Genes: argR (HMPREF9970_2985, I0R5X2)
